# Glycine, serine and threonine metabolism - Paraburkholderia caffeinilytica
KEGG pathway pcaf00260
Organism: Paraburkholderia caffeinilytica (Prokaryotes > Bacteria > Betaproteobacteria > Paraburkholderia)
Genes are placed on KEGG's reference pathway by orthology. The organism may not use every step.
Class: Metabolism > Amino acid metabolism

Serine is derived from 3-phospho-D-glycerate, an intermediate of glycolysis, and glycine is derived from serine. Threonine is an essential amino acid, which animals cannot synthesize. In bacteria and plants, threonine is derived from aspartate.

Threonine biosynthesis, aspartate => homoserine => threonine (module M00018, complete in this genome)
Step 1: L-Aspartate => 4-Phospho-L-aspartate. ATP + L-Aspartate <=> ADP + 4-Phospho-L-aspartate (R00480, EC 2.7.2.4). Catalysed by aspartate kinase: DSC91_003858.
Step 2: 4-Phospho-L-aspartate => L-Aspartate 4-semialdehyde. L-Aspartate 4-semialdehyde + Orthophosphate + NADP+ <=> 4-Phospho-L-aspartate + NADPH + H+ (R02291, EC 1.2.1.11). Catalysed by aspartate-semialdehyde dehydrogenase: DSC91_002870.
Step 3: L-Aspartate 4-semialdehyde <=> L-Homoserine. L-Homoserine + NAD+ <=> L-Aspartate 4-semialdehyde + NADH + H+ (R01773, EC 1.1.1.3). Catalysed by homoserine dehydrogenase: DSC91_007058. Alternatively: L-Homoserine + NADP+ <=> L-Aspartate 4-semialdehyde + NADPH + H+ (R01775, EC 1.1.1.3). Catalysed by homoserine dehydrogenase: DSC91_007058.
Step 4: L-Homoserine => O-Phospho-L-homoserine. ATP + L-Homoserine <=> ADP + O-Phospho-L-homoserine (R01771, EC 2.7.1.39). Catalysed by homoserine kinase type II: DSC91_002827.
Step 5: O-Phospho-L-homoserine => L-Threonine. O-Phospho-L-homoserine + H2O <=> L-Threonine + Orthophosphate (R01466, EC 4.2.3.1). Catalysed by threonine synthase: DSC91_007059.

Glycine cleavage system (module M00621, complete in this genome)
Step 1: Glycine + Lipoylprotein <=> [Protein]-S8-aminomethyldihydrolipoyllysine + CO2 (R03425, EC 1.4.4.2). Catalysed by glycine cleavage system P protein (glycine dehydrogenase): DSC91_005277.
Step 2: [Protein]-S8-aminomethyldihydrolipoyllysine + Tetrahydrofolate <=> Dihydrolipoylprotein + 5,10-Methylenetetrahydrofolate + Ammonia (R04125, EC 2.1.2.10). Catalysed by glycine cleavage system T protein (aminomethyltransferase): DSC91_005274.
Step 3: Dihydrolipoylprotein => Lipoylprotein. Dihydrolipoylprotein + NAD+ <=> Lipoylprotein + NADH + H+ (R03815, EC 1.8.1.4). Catalysed by dihydrolipoyl dehydrogenase: DSC91_002535, DSC91_003947, DSC91_006781.
Step 4: From the substrate of step 2: Glycine + Tetrahydrofolate => Ammonia + 5,10-Methylenetetrahydrofolate. Glycine + Tetrahydrofolate + NAD+ <=> 5,10-Methylenetetrahydrofolate + Ammonia + CO2 + NADH + H+ (R01221, EC 1.4.1.27). Catalysed by glycine cleavage system P protein (glycine dehydrogenase): DSC91_005277; dihydrolipoyl dehydrogenase: DSC91_002535, DSC91_003947, DSC91_006781; glycine cleavage system T protein (aminomethyltransferase): DSC91_005274; glycine cleavage system H protein: DSC91_005276.

Betaine degradation, bacteria, betaine => pyruvate (module M00975, partly present)
Step 1: Betaine => N,N-Dimethylglycine. Betaine + NADH + H+ + Oxygen <=> N,N-Dimethylglycine + NAD+ + Formaldehyde + H2O (R13016, EC 1.14.13.251). Catalysed by glycine betaine monooxygenase A: DSC91_001499, DSC91_001987; glycine betaine monooxygenase B: DSC91_001988.
Step 2: N,N-Dimethylglycine => Sarcosine. N,N-Dimethylglycine + 2 Oxidized ferredoxin + H2O <=> Sarcosine + Formaldehyde + 2 Reduced ferredoxin + 2 H+ (R13028, EC 1.5.7.3). Catalysed by N,N-dimethylglycine/sarcosine dehydrogenase: DSC91_001503; N,N-dimethylglycine/sarcosine catabolism electron transfer flavoprotein subunit alpha: DSC91_001501; N,N-dimethylglycine/sarcosine catabolism electron transfer flavoprotein subunit beta: DSC91_001500.
Step 3: Sarcosine => Glycine. Sarcosine + H2O + Oxygen <=> Glycine + Formaldehyde + Hydrogen peroxide (R00610, EC 1.5.3.1). Catalysed by sarcosine oxidase, subunit alpha: DSC91_001518; sarcosine oxidase, subunit beta: DSC91_001520; sarcosine oxidase, subunit delta: DSC91_001519. Alternatively: Sarcosine + Tetrahydrofolate + Oxygen <=> Glycine + 5,10-Methylenetetrahydrofolate + Hydrogen peroxide (R12967, EC 1.5.3.24). Catalysed by sarcosine oxidase, subunit alpha: DSC91_001518; sarcosine oxidase, subunit beta: DSC91_001520; sarcosine oxidase, subunit delta: DSC91_001519. Alternatively: Sarcosine + 2 Oxidized ferredoxin + H2O <=> Glycine + Formaldehyde + 2 Reduced ferredoxin + 2 H+ (R13029, EC 1.5.7.3). Catalysed by N,N-dimethylglycine/sarcosine dehydrogenase: DSC91_001503; N,N-dimethylglycine/sarcosine catabolism electron transfer flavoprotein subunit alpha: DSC91_001501; N,N-dimethylglycine/sarcosine catabolism electron transfer flavoprotein subunit beta: DSC91_001500.
Step 4: Glycine <=> L-Serine. 5,10-Methylenetetrahydrofolate + Glycine + H2O <=> Tetrahydrofolate + L-Serine (R00945, EC 2.1.2.1). Catalysed by glycine hydroxymethyltransferase: DSC91_001506, DSC91_005938.
Step 5: L-Serine => Pyruvate. L-Serine <=> Pyruvate + Ammonia (R00220, EC 4.3.1.17, 4.3.1.19). Catalysed by L-serine dehydratase: DSC91_001521, DSC91_005279; threonine dehydratase: DSC91_005811, DSC91_007124; L-serine/L-threonine ammonia-lyase: DSC91_003292.

Serine biosynthesis, glycerate-3P => serine (module M00020, partly present)
Step 1: 3-Phospho-D-glycerate <=> 3-Phosphonooxypyruvate. 3-Phospho-D-glycerate + NAD+ <=> 3-Phosphonooxypyruvate + NADH + H+ (R01513, EC 1.1.1.95). Catalysed by D-3-phosphoglycerate dehydrogenase / 2-oxoglutarate reductase: DSC91_005454.
Step 2: 3-Phosphonooxypyruvate <=> O-Phospho-L-serine. O-Phospho-L-serine + 2-Oxoglutarate <=> 3-Phosphonooxypyruvate + L-Glutamate (R04173, EC 2.6.1.52). Catalysed by phosphoserine aminotransferase: DSC91_004404.
Step 3: O-Phospho-L-serine => L-Serine. Reaction R00582. No gene is listed for this step.

Further reactions
Betaine aldehyde => Betaine. Betaine aldehyde + NAD+ + H2O <=> Betaine + NADH + 2 H+ (R02565, EC 1.2.1.8). Catalysed by betaine-aldehyde dehydrogenase: DSC91_001513.
Betaine aldehyde => Betaine. Betaine aldehyde + NADP+ + H2O <=> Betaine + NADPH + 2 H+ (R02566, EC 1.2.1.8). Catalysed by betaine-aldehyde dehydrogenase: DSC91_001513.
L-Threonine <=> Glycine. L-Threonine <=> Glycine + Acetaldehyde (R00751, EC 4.1.2.48). Catalysed by threonine aldolase: DSC91_000697, DSC91_002734.
Glycine <=> L-2-Amino-3-oxobutanoic acid. Acetyl-CoA + Glycine <=> CoA + L-2-Amino-3-oxobutanoic acid (R00371, EC 2.3.1.29). Catalysed by glycine C-acetyltransferase: DSC91_003010.
Aminoacetone => Methylglyoxal. Aminoacetone + H2O + Oxygen <=> Methylglyoxal + Ammonia + Hydrogen peroxide (R02529, EC 1.4.3.21, 1.4.3.4). Catalysed by monoamine oxidase: DSC91_000277; primary-amine oxidase: DSC91_007712.
Glycine <=> Glyoxylate. Glycine + 2-Oxoglutarate <=> Glyoxylate + L-Glutamate (R00372, EC 2.6.1.44). Catalysed by alanine-glyoxylate transaminase / serine-glyoxylate transaminase / serine-pyruvate transaminase: DSC91_002971.
Glycine <=> L-Allothreonine. L-Allothreonine <=> Glycine + Acetaldehyde (R06171, EC 4.1.2.48). Catalysed by threonine aldolase: DSC91_000697, DSC91_002734.
L-Allothreonine => L-2-Amino-3-oxobutanoic acid. L-Allothreonine + NADP+ <=> L-2-Amino-3-oxobutanoic acid + NADPH + H+ (R10851, EC 1.1.1.381). Catalysed by 3-hydroxy acid dehydrogenase / malonic semialdehyde reductase: DSC91_005940.
L-Threonine => 2-Oxobutanoate. L-Threonine <=> 2-Oxobutanoate + Ammonia (R00996, EC 4.3.1.19). Catalysed by threonine dehydratase: DSC91_005811, DSC91_007124; L-serine/L-threonine ammonia-lyase: DSC91_003292.
L-Threonine => L-2-Amino-3-oxobutanoic acid. L-Threonine + NAD+ <=> L-2-Amino-3-oxobutanoic acid + NADH + H+ (R01465, EC 1.1.1.103). Catalysed by threonine 3-dehydrogenase: DSC91_003009.
L-Serine <=> Hydroxypyruvate. L-Serine + Pyruvate <=> Hydroxypyruvate + L-Alanine (R00585, EC 2.6.1.51). Catalysed by alanine-glyoxylate transaminase / serine-glyoxylate transaminase / serine-pyruvate transaminase: DSC91_002971.
L-Serine <=> Glycine. L-Serine + Glyoxylate <=> Hydroxypyruvate + Glycine (R00588, EC 2.6.1.45). Catalysed by alanine-glyoxylate transaminase / serine-glyoxylate transaminase / serine-pyruvate transaminase: DSC91_002971.
L-Serine <=> D-Serine (R00589, EC 5.1.1.10). Catalysed by amino-acid racemase: DSC91_003960.
L-Serine => Phosphatidylserine. CDP-diacylglycerol + L-Serine <=> CMP + Phosphatidylserine (R01800, EC 2.7.8.8). Catalysed by CDP-diacylglycerol---serine O-phosphatidyltransferase: DSC91_006398.
L-Serine => L-Tryptophan. L-Serine + Indoleglycerol phosphate <=> L-Tryptophan + D-Glyceraldehyde 3-phosphate + H2O (R02722, EC 4.2.1.20). Catalysed by tryptophan synthase alpha chain: DSC91_002864.
D-Glycerate <=> Hydroxypyruvate. D-Glycerate + NAD+ <=> Hydroxypyruvate + NADH + H+ (R01388, EC 1.1.1.29, 1.1.1.81). Catalysed by glycerate dehydrogenase: DSC91_000157; glyoxylate/hydroxypyruvate/2-ketogluconate reductase: DSC91_003498, DSC91_004321; glyoxylate/hydroxypyruvate reductase: DSC91_002263, DSC91_005613, DSC91_007367.
D-Glycerate <=> Hydroxypyruvate. D-Glycerate + NADP+ <=> Hydroxypyruvate + NADPH + H+ (R01392, EC 1.1.1.79, 1.1.1.81). Catalysed by glyoxylate/hydroxypyruvate/2-ketogluconate reductase: DSC91_003498, DSC91_004321; glyoxylate/hydroxypyruvate reductase: DSC91_002263, DSC91_005613, DSC91_007367.
D-Glycerate => 2-Phospho-D-glycerate. D-Glycerate + ATP <=> 2-Phospho-D-glycerate + ADP (R08572, EC 2.7.1.165). Catalysed by glycerate 2-kinase: DSC91_007142.
2-Phospho-D-glycerate <=> 3-Phospho-D-glycerate (R01518, EC 5.4.2.11). Catalysed by 2,3-bisphosphoglycerate-dependent phosphoglycerate mutase: DSC91_005702; 2,3-bisphosphoglycerate-dependent phosphoglycerate mutase: DSC91_004765.

Compounds on the reference map, across all species
CO2; Ammonia; Pyruvate; Glycine; Glyoxylate; L-Aspartate; L-Serine; L-Tryptophan; L-Cysteine; Tetrahydrofolate; 2-Oxobutanoate; Choline; 5,10-Methylenetetrahydrofolate; Hydroxypyruvate; L-Threonine; 3-Phospho-D-glycerate; Sarcosine; D-Glycerate; L-Homoserine; Creatine; 5-Aminolevulinate; L-Aspartate 4-semialdehyde; Methylglyoxal; Betaine aldehyde; Guanidinoacetate; 2-Phospho-D-glycerate; Betaine; D-Serine; 1,3-Diaminopropane; O-Phospho-L-serine; N,N-Dimethylglycine; O-Phospho-L-homoserine; [Protein]-S8-aminomethyldihydrolipoyllysine; Aminoacetone; Lipoylprotein; L-Cystathionine; Phosphatidylserine; Dihydrolipoylprotein; 4-Phospho-L-aspartate; (R)-1-Aminopropan-2-ol; 3-Phosphonooxypyruvate; L-2,4-Diaminobutanoate; L-2-Amino-3-oxobutanoic acid; L-Allothreonine; Ectoine; N(gamma)-Acetyldiaminobutyrate; 5-Hydroxyectoine; N(alpha)-Acetyl-L-2,4-diaminobutyrate

Modules complete in this genome
Threonine biosynthesis, aspartate => homoserine => threonine (M00018)
Glycine cleavage system (M00621)

Related pathways
Glycolysis / Gluconeogenesis; Citrate cycle (TCA cycle); Purine metabolism; Alanine, aspartate and glutamate metabolism; Cysteine and methionine metabolism; Valine, leucine and isoleucine biosynthesis; Lysine biosynthesis; Arginine and proline metabolism; Cyanoamino acid metabolism; D-Amino acid metabolism; Glycerophospholipid metabolism; Pyruvate metabolism; Glyoxylate and dicarboxylate metabolism; Propanoate metabolism; Methane metabolism; Porphyrin metabolism; Sulfur metabolism
